One subsystem of Photobacterium_phosphoreum_MAG_03_testmultiplegenomes (TheMEMOLab/SalmonMicrobialGenomeAtlas_SMGA), a genome-scale metabolic model of Photobacterium phosphoreum: 9 reactions and 13 genes.

1. Ferrochelatase, Cytosol
   Fe2+ + Protoporphyrin → 2 proton + Protoheme  (cytosol)
   Genes: Photobacterium_phosphoreum_MAG_03__testmultiplegenomes.RAST.CDS.3392

2. Heme O synthase, EC 2.5.1.-
   Farnesyl diphosphate + Water + Protoheme → Heme O + Diphosphate  (cytosol)
   Genes: Photobacterium_phosphoreum_MAG_03__testmultiplegenomes.RAST.CDS.1574 or Photobacterium_phosphoreum_MAG_03__testmultiplegenomes.RAST.CDS.4912

3. glutamate-1-semialdehyde aminotransferase, EC 5.4.3.8
   L-Glutamate 1-semialdehyde ⇌ 5-Amino-4-oxopentanoate  (cytosol)
   Genes: Photobacterium_phosphoreum_MAG_03__testmultiplegenomes.RAST.CDS.4567

4. Porphobilinogen Synthase, EC 4.2.1.24
   2 5-Amino-4-oxopentanoate → 2 Water + proton + Porphobilinogen  (cytosol)
   Genes: Photobacterium_phosphoreum_MAG_03__testmultiplegenomes.RAST.CDS.4311 or Photobacterium_phosphoreum_MAG_03__testmultiplegenomes.RAST.CDS.1229

5. Hydroxymethylbilane Synthase, EC 2.5.1.61, 4.3.1.8
   Water + 4 Porphobilinogen → Hydroxymethylbilane + 4 Ammonium  (cytosol)
   Genes: Photobacterium_phosphoreum_MAG_03__testmultiplegenomes.RAST.CDS.1237 or Photobacterium_phosphoreum_MAG_03__testmultiplegenomes.RAST.CDS.560

6. Uroporphyrinogen-Iii Synthase, EC 4.2.1.75
   Hydroxymethylbilane → Water + Uroporphyrinogen III  (cytosol)
   Genes: Photobacterium_phosphoreum_MAG_03__testmultiplegenomes.RAST.CDS.559 or Photobacterium_phosphoreum_MAG_03__testmultiplegenomes.RAST.CDS.432 or Photobacterium_phosphoreum_MAG_03__testmultiplegenomes.RAST.CDS.1236

7. Uroporphyrinogen Decarboxylase (Uroporphyrinogen Iii), EC 4.1.1.37
   4 proton + Uroporphyrinogen III → 4 Carbon dioxide + Coproporphyrinogen III  (cytosol)
   Genes: Photobacterium_phosphoreum_MAG_03__testmultiplegenomes.RAST.CDS.1807

8. Coproporphyrinogen Oxidase (O2 Required), EC 1.3.3.3
   Coproporphyrinogen III + 2 proton + O2 → 2 Carbon dioxide + 2 Water + Protoporphyrinogen IX  (cytosol)
   Genes: Photobacterium_phosphoreum_MAG_03__testmultiplegenomes.RAST.CDS.1940

9. uroporphyrinogen decarboxylase (uroporphyrinogen I)
   UroporphyrinogenI + 4 proton → 4 Carbon dioxide + Coproporphyrinogen I  (cytosol)
   Genes: Photobacterium_phosphoreum_MAG_03__testmultiplegenomes.RAST.CDS.1807

Subsystem: Heme synthesis